Chlorocyclohexane and chlorobenzene degradation - Rhodopseudomonas boonkerdii
KEGG pathway rbk00361
Organism: Rhodopseudomonas boonkerdii (Prokaryotes > Bacteria > Alphaproteobacteria > Rhodopseudomonas)
The steps and any description are KEGG's general ones. This genome's genes are matched to them by orthology.
Class: Metabolism > Xenobiotics biodegradation and metabolism

[Reactions]
  2,5-Dichloro-carboxymethylenebut-2-en-4-olide => 2,5-Dichloro-4-oxohex-2-enedioate. 2,5-Dichloro-carboxymethylenebut-2-en-4-olide + H2O <=> 2,5-Dichloro-4-oxohex-2-enedioate (R06835, EC 3.1.1.45). Catalysed by carboxymethylenebutenolidase: E0H22_25635, E0H22_20520.
  Chloroacetic acid => Glycolate. Chloroacetic acid + H2O <=> Glycolate + Hydrochloric acid (R05287, EC 3.8.1.2). Catalysed by 2-haloacid dehalogenase: E0H22_24100, E0H22_13250.
  cis-2-Chloro-4-carboxymethylenebut-2-en-1,4-olide => 2-Chloromaleylacetate. cis-2-Chloro-4-carboxymethylenebut-2-en-1,4-olide + H2O <=> 2-Chloromaleylacetate (R05511, EC 3.1.1.45). Catalysed by carboxymethylenebutenolidase: E0H22_25635, E0H22_20520.
  trans-4-Carboxymethylenebut-2-en-4-olide => 2-Maleylacetate. trans-4-Carboxymethylenebut-2-en-4-olide + H2O <=> 2-Maleylacetate (R06838, EC 3.1.1.45). Catalysed by carboxymethylenebutenolidase: E0H22_25635, E0H22_20520.
  2,4-Dichlorophenoxyacetate => 2,4-Dichlorophenol. 2,4-Dichlorophenoxyacetate + 2-Oxoglutarate + Oxygen <=> 2,4-Dichlorophenol + Glyoxylate + Succinate + CO2 (R05419, EC 1.14.11.-). Catalysed by 2,4-dichlorophenoxyacetate dioxygenase: E0H22_05685.
  2,4-Dichlorophenol => 3,5-Dichlorocatechol. 2,4-Dichlorophenol + Oxygen + NADPH + H+ <=> 3,5-Dichlorocatechol + NADP+ + H2O (R03997, EC 1.14.13.20). Catalysed by 2,4-dichlorophenol 6-monooxygenase: E0H22_14530.
  4-Chlorophenoxyacetate => 4-Chlorophenol. 4-Chlorophenoxyacetate + 2-Oxoglutarate + Oxygen <=> 4-Chlorophenol + Glyoxylate + Succinate + CO2 (R05493, EC 1.14.11.-). Catalysed by 2,4-dichlorophenoxyacetate dioxygenase: E0H22_05685.
  4-Chlorophenol => 4-Chlorocatechol. 4-Chlorophenol + Oxygen + NADPH + H+ <=> 4-Chlorocatechol + NADP+ + H2O (R05441, EC 1.14.13.20). Catalysed by 2,4-dichlorophenol 6-monooxygenase: E0H22_14530.
  4-Chlorocatechol => 3-Chloro-cis,cis-muconate. 4-Chlorocatechol + Oxygen <=> 3-Chloro-cis,cis-muconate (R04258, EC 1.13.11.1). Catalysed by catechol 1,2-dioxygenase: E0H22_01970.
  cis-4-Carboxymethylenebut-2-en-4-olide => 2-Maleylacetate. cis-4-Carboxymethylenebut-2-en-4-olide + H2O <=> 2-Maleylacetate (R03893, EC 3.1.1.45). Catalysed by carboxymethylenebutenolidase: E0H22_25635, E0H22_20520.
  3-Chloro-cis,cis-muconate => Protoanemonin. 3-Chloro-cis,cis-muconate <=> Protoanemonin + Hydrochloric acid + CO2 (R05390, EC 5.5.1.1). Catalysed by muconate cycloisomerase: E0H22_19190.
  Protoanemonin => cis-Acetylacrylate. Protoanemonin + H2O <=> cis-Acetylacrylate (R05510, EC 3.1.1.45). Catalysed by carboxymethylenebutenolidase: E0H22_25635, E0H22_20520.
  4-Chlorocatechol => 5-Chloro-2-hydroxymuconic semialdehyde. 4-Chlorocatechol + Oxygen <=> 5-Chloro-2-hydroxymuconic semialdehyde (R05406, EC 1.13.11.2). Catalysed by catechol 2,3-dioxygenase: E0H22_24700.
  Tetrachlorocatechol => Tetrachloro-cis,cis-muconate. Tetrachlorocatechol + Oxygen <=> Tetrachloro-cis,cis-muconate (R09134, EC 1.13.11.1). Catalysed by catechol 1,2-dioxygenase: E0H22_01970.
  2,3,5-Trichlorodienelactone => 2,3,5-Trichloromaleylacetate. 2,3,5-Trichlorodienelactone + H2O <=> 2,3,5-Trichloromaleylacetate (R09136, EC 3.1.1.45). Catalysed by carboxymethylenebutenolidase: E0H22_25635, E0H22_20520.
